Pathway: Aminoacyl-tRNA biosynthesis - Toxoplasma gondii
KEGG pathway tgo00970
Organism: Toxoplasma gondii (Eukaryotes > Protists > Alveolates > Apicomplexans)
Projected from a reference pathway through KEGG orthologs, so not all of it need apply to this organism.
Class: Genetic Information Processing > Translation

Reactions
- L-Tyrosine => L-Tyrosyl-tRNA(Tyr). ATP + L-Tyrosine + tRNA(Tyr) <=> AMP + Diphosphate + L-Tyrosyl-tRNA(Tyr) (R02918, EC 6.1.1.1). Catalysed by tyrosyl-tRNA synthetase: TGME49_251880 (7901380).
- L-Alanine => L-Alanyl-tRNA. ATP + L-Alanine + tRNA(Ala) <=> AMP + Diphosphate + L-Alanyl-tRNA (R03038, EC 6.1.1.7). Catalysed by alanyl-tRNA synthetase: TGME49_219540 (7896801).
- L-Arginine => L-Arginyl-tRNA(Arg). ATP + L-Arginine + tRNA(Arg) <=> AMP + Diphosphate + L-Arginyl-tRNA(Arg) (R03646, EC 6.1.1.19). Catalysed by arginyl-tRNA synthetase: TGME49_210840 (7901505), TGME49_233860 (7900567).
- L-Asparagine => L-Asparaginyl-tRNA(Asn). ATP + L-Asparagine + tRNA(Asn) <=> AMP + Diphosphate + L-Asparaginyl-tRNA(Asn) (R03648, EC 6.1.1.22). Catalysed by asparaginyl-tRNA synthetase: TGME49_270510 (7899210).
- L-Asparaginyl-tRNA(Asn) => L-Aspartyl-tRNA(Asn). L-Asparaginyl-tRNA(Asn) + L-Glutamate + Orthophosphate + ADP <=> L-Aspartyl-tRNA(Asn) + L-Glutamine + ATP + H2O (R04212, EC 6.3.5.6). Catalysed by aspartyl-tRNA(Asn)/glutamyl-tRNA(Gln) amidotransferase subunit B: TGME49_233838 (7900565).
- L-Cysteine => L-Cysteinyl-tRNA(Cys). ATP + L-Cysteine + tRNA(Cys) <=> AMP + Diphosphate + L-Cysteinyl-tRNA(Cys) (R03650, EC 6.1.1.16). Catalysed by cysteinyl-tRNA synthetase: TGME49_299810 (7895149).
- L-Glutamine => Glutaminyl-tRNA. ATP + L-Glutamine + tRNA(Gln) <=> AMP + Diphosphate + Glutaminyl-tRNA (R03652, EC 6.1.1.18). Catalysed by glutaminyl-tRNA synthetase: TGME49_217460 (7901033).
- Glutaminyl-tRNA => L-Glutamyl-tRNA(Gln). Glutaminyl-tRNA + L-Glutamate + Orthophosphate + ADP <=> L-Glutamyl-tRNA(Gln) + L-Glutamine + ATP + H2O (R03905, EC 6.3.5.7). Catalysed by aspartyl-tRNA(Asn)/glutamyl-tRNA(Gln) amidotransferase subunit B: TGME49_233838.
- Glycine => Glycyl-tRNA(Gly). ATP + Glycine + tRNA(Gly) <=> AMP + Diphosphate + Glycyl-tRNA(Gly) (R03654, EC 6.1.1.14). Catalysed by glycyl-tRNA synthetase: TGME49_256990 (7898772).
- L-Histidine => L-Histidyl-tRNA(His). ATP + L-Histidine + tRNA(His) <=> AMP + Diphosphate + L-Histidyl-tRNA(His) (R03655, EC 6.1.1.21). Catalysed by histidyl-tRNA synthetase: TGME49_280600 (7899765).
- L-Isoleucine => L-Isoleucyl-tRNA(Ile). ATP + L-Isoleucine + tRNA(Ile) <=> AMP + Diphosphate + L-Isoleucyl-tRNA(Ile) (R03656, EC 6.1.1.5). Catalysed by isoleucyl-tRNA synthetase: TGME49_207640 (7896257).
- L-Leucine => L-Leucyl-tRNA. ATP + L-Leucine + tRNA(Leu) <=> AMP + Diphosphate + L-Leucyl-tRNA (R03657, EC 6.1.1.4). Catalysed by leucyl-tRNA synthetase: TGME49_292080 (7896488), TGME49_266730 (7893784).
- L-Lysine => L-Lysyl-tRNA. ATP + L-Lysine + tRNA(Lys) <=> AMP + Diphosphate + L-Lysyl-tRNA (R03658, EC 6.1.1.6). Catalysed by lysyl-tRNA synthetase, class II: TGME49_205710 (7894174), TGME49_220350 (7893677).
- L-Methionine => L-Methionyl-tRNA. ATP + L-Methionine + tRNA(Met) <=> AMP + Diphosphate + L-Methionyl-tRNA (R03659, EC 6.1.1.10). Catalysed by methionyl-tRNA synthetase: TGME49_289300 (7896416).
- L-Phenylalanine => L-Phenylalanyl-tRNA(Phe). ATP + L-Phenylalanine + tRNA(Phe) <=> AMP + Diphosphate + L-Phenylalanyl-tRNA(Phe) (R03660, EC 6.1.1.20). Catalysed by phenylalanyl-tRNA synthetase alpha chain: TGME49_234505 (7899126), TGME49_210750 (7901496); phenylalanyl-tRNA synthetase beta chain: TGME49_306960 (7893835).
- L-Proline => L-Prolyl-tRNA(Pro). ATP + L-Proline + tRNA(Pro) <=> AMP + Diphosphate + L-Prolyl-tRNA(Pro) (R03661, EC 6.1.1.15). Catalysed by prolyl-tRNA synthetase: TGME49_219850 (7896830).
- L-Serine => L-Seryl-tRNA(Ser). ATP + L-Serine + tRNA(Ser) <=> AMP + Diphosphate + L-Seryl-tRNA(Ser) (R03662, EC 6.1.1.11). Catalysed by seryl-tRNA synthetase: TGME49_251690 (7901386), TGME49_271625 (7895337).
- L-Threonine => L-Threonyl-tRNA(Thr). ATP + L-Threonine + tRNA(Thr) <=> AMP + Diphosphate + L-Threonyl-tRNA(Thr) (R03663, EC 6.1.1.3). Catalysed by threonyl-tRNA synthetase: TGME49_300260 (7895182).
- L-Tryptophan => L-Tryptophanyl-tRNA(Trp). ATP + L-Tryptophan + tRNA(Trp) <=> AMP + Diphosphate + L-Tryptophanyl-tRNA(Trp) (R03664, EC 6.1.1.2). Catalysed by tryptophanyl-tRNA synthetase: TGME49_288360 (7896431), TGME49_254110 (7894252).
- L-Valine => L-Valyl-tRNA(Val). ATP + L-Valine + tRNA(Val) <=> AMP + Diphosphate + L-Valyl-tRNA(Val) (R03665, EC 6.1.1.9). Catalysed by valyl-tRNA synthetase: TGME49_253290 (7894298).
- L-Aspartate => L-Aspartyl-tRNA(Asp). tRNA(Asp) + L-Aspartate + ATP <=> L-Aspartyl-tRNA(Asp) + Diphosphate + AMP (R05577, EC 6.1.1.12). Catalysed by aspartyl-tRNA synthetase: TGME49_202530 (7894383).
- L-Glutamate => L-Glutamyl-tRNA(Glu). tRNA(Glu) + L-Glutamate + ATP <=> L-Glutamyl-tRNA(Glu) + Diphosphate + AMP (R05578, EC 6.1.1.17). Catalysed by glutamyl-tRNA synthetase: TGME49_263870 (7897263).
- L-Serine => L-Seryl-tRNA(Sec). ATP + L-Serine + tRNA(Sec) <=> AMP + Diphosphate + L-Seryl-tRNA(Sec) (R08218, EC 6.1.1.11). Catalysed by seryl-tRNA synthetase: TGME49_251690, TGME49_271625.
- O-Phosphoseryl-tRNA(Sec) => L-Selenocysteinyl-tRNA(Sec). O-Phosphoseryl-tRNA(Sec) + Selenophosphoric acid + H2O <=> L-Selenocysteinyl-tRNA(Sec) + 2 Orthophosphate (R08224, EC 2.9.1.2). Catalysed by O-phospho-L-seryl-tRNASec:L-selenocysteinyl-tRNA synthase: TGME49_315170 (7895702).

Other genes on the map
- TGME49_220550 (7893696): tRNA-Ala [K14218]
- TGME49_297950 (7901479): tRNA-Ala [K14218]
- TGME49_208460 (7896318): tRNA-Ala [K14218]
- TGME49_219560 (7896803): tRNA-Ala [K14218]
- TGME49_208470 (7897189): tRNA-Ala [K14218]
- TGME49_253010 (7894281): tRNA-Ala [K14218]
- TGME49_277265 (7898751): tRNA-Ala [K14218]
- TGME49_277250 (7898750): tRNA-Ala [K14218]
- TGME49_271830 (7893440): tRNA-Arg [K14219]
- TGME49_273420 (7893437): tRNA-Arg [K14219]
- TGME49_216570 (7898482): tRNA-Arg [K14219]
- TGME49_220425 (7893683): tRNA-Arg [K14219]
- TGME49_229960 (7900618): tRNA-Arg [K14219]
- TGME49_233702 (7898394): tRNA-Arg [K14219]
- TGME49_309835 (7900326): tRNA-Arg [K14219]
- TGME49_229970 (7898869): tRNA-Arg [K14219]
- TGME49_316500 (7897563): tRNA-Arg [K14219]
- TGME49_236153 (7900131): tRNA-Arg [K14219]
- TGME49_236158 (7899440): tRNA-Arg [K14219]
- TGME49_232460 (7898413): tRNA-Asn [K14220]
- TGME49_313800 (7895756): tRNA-Asn [K14220]
- TGME49_239450 (7894709): tRNA-Asn [K14220]
- TGME49_293750 (7900196): tRNA-Asn [K14220]
- TGME49_218430 (7893515): tRNA-Asp [K14221]
- TGME49_218440 (7896834): tRNA-Asp [K14221]
- TGME49_250860 (7897987): tRNA-Asp [K14221]
- TGME49_253505 (7899893): tRNA-Asp [K14221]
- TGME49_272580 (7895055): tRNA-Asp [K14221]
- TGME49_316460 (7897527): tRNA-Asp [K14221]
- TGME49_257383 (7898834): tRNA-Cys [K14222]
- TGME49_305505 (7901284): tRNA-Cys [K14222]
- TGME49_282120 (7899741): tRNA-Cys [K14222]
- TGME49_282100 (7899727): tRNA-Cys [K14222]
- TGME49_282110 (7899740): tRNA-Cys [K14222]
- TGME49_234617 (7899397): tRNA-Gln [K14223]
- TGME49_305170 (7894132): tRNA-Gln [K14223]
- TGME49_272220 (7896965): tRNA-Gln [K14223]
- TGME49_267110 (7900903): tRNA-Gln [K14223]
- TGME49_275820 (7893729): tRNA-Gln [K14223]
- TGME49_315200 (7900443): tRNA-Gln [K14223]
- TGME49_202320 (7894448): tRNA-Glu [K14224]
- TGME49_268450 (7895031): tRNA-Glu [K14224]
- TGME49_268440 (7899223): tRNA-Glu [K14224]
- TGME49_234622 (7899442): tRNA-Glu [K14224]
- TGME49_214360 (7896867): tRNA-Glu [K14224]
- TGME49_271891 (7893454): tRNA-Glu [K14224]
- TGME49_261550 (7894784): tRNA-Glu [K14224]
- TGME49_311190 (7900506): tRNA-Glu [K14224]
- TGME49_218480 (7893518): tRNA-Glu [K14224]
- TGME49_311200 (7897300): tRNA-Glu [K14224]
- TGME49_294100 (7900216): tRNA-Gly [K14225]
- TGME49_277960 (7900359): tRNA-Gly [K14225]
- TGME49_257386 (7894896): tRNA-Gly [K14225]
- TGME49_202660 (7894456): tRNA-Gly [K14225]
- TGME49_202670 (7894030): tRNA-Gly [K14225]
- TGME49_288765 (7899359): tRNA-Gly [K14225]
- TGME49_288760 (7899358): tRNA-Gly [K14225]
- TGME49_288755 (7898090): tRNA-Gly [K14225]
- TGME49_288770 (7899360): tRNA-Gly [K14225]
- TGME49_228075 (7896166): tRNA-Gly [K14225]
- TGME49_246680 (7898049): tRNA-Gly [K14225]
- TGME49_255230 (7895484): tRNA-Gly [K14225]
- TGME49_229980 (7898870): tRNA-His [K14226]
- TGME49_307750 (7893892): tRNA-His [K14226]
- TGME49_293880 (7900208): tRNA-His [K14226]
- TGME49_213500 (29768901): tRNA-Ile [K14227]
- TGME49_214450 (7896875): tRNA-Ile [K14227]
- TGME49_233880 (7900569): tRNA-Ile [K14227]
- TGME49_262564 (7894753): tRNA-Ile [K14227]
- TGME49_262568 (7901100): tRNA-Ile [K14227]
- TGME49_249485 (7899290): tRNA-Leu [K14228]
- TGME49_291360 (7896530): tRNA-Leu [K14228]
- TGME49_291370 (7899363): tRNA-Leu [K14228]
- TGME49_236810 (7899100): tRNA-Leu [K14228]
- TGME49_313170 (7896079): tRNA-Leu [K14228]
- TGME49_221290 (7895245): tRNA-Leu [K14228]
- TGME49_270110 (7899182): tRNA-Leu [K14228]
- TGME49_290320 (7899391): tRNA-Leu [K14228]
- TGME49_205310 (7894515): tRNA-Leu [K14228]
- TGME49_222680 (7895672): tRNA-Leu [K14228]
- TGME49_222690 (7899957): tRNA-Leu [K14228]
- TGME49_216550 (7898481): tRNA-Lys [K14229]
- TGME49_239040 (7901167): tRNA-Lys [K14229]
- TGME49_239030 (7899672): tRNA-Lys [K14229]
- TGME49_316590 (7897531): tRNA-Lys [K14229]
- TGME49_245700 (7901403): tRNA-Lys [K14229]
- TGME49_245690 (7899243): tRNA-Lys [K14229]
- TGME49_212230 (7895817): tRNA-Lys [K14229]
- TGME49_269228 (7901107): tRNA-Lys [K14229]
- TGME49_269232 (7895035): tRNA-Lys [K14229]
- TGME49_202895 (7894142): tRNA-Met [K14230]
- TGME49_212750 (7893606): tRNA-Met [K14230]
- TGME49_257140 (7895530): tRNA-Met [K14230]
- TGME49_248915 (7899523): tRNA-Met [K14230]
- TGME49_248925 (7901405): tRNA-Met [K14230]
- TGME49_269820 (7895003): tRNA-Met [K14230]
- TGME49_209230 (7896610): tRNA-Phe [K14231]
- TGME49_249830 (7895946): tRNA-Phe [K14231]
- TGME49_309360 (7900505): tRNA-Phe [K14231]
- TGME49_318615 (7901222): tRNA-Phe [K14231]
- TGME49_232070 (7894368): tRNA-Pro [K14232]
- TGME49_297990 (7901482): tRNA-Pro [K14232]
- TGME49_321320 (7896769): tRNA-Pro [K14232]
- TGME49_286265 (7898180): tRNA-Pro [K14232]
- TGME49_225024 (7896163): tRNA-Pro [K14232]
- TGME49_299825 (7895152): tRNA-Pro [K14232]
- TGME49_259938 (7899023): tRNA-Pro [K14232]
- TGME49_285960 (7898149): tRNA-Pro [K14232]
- TGME49_298000 (7901489): tRNA-Pro [K14232]
- TGME49_224500 (7898241): tRNA-Pro [K14232]
- TGME49_269790 (7901109): tRNA-Pro [K14232]
- TGME49_270180 (7899175): tRNA-Pro [K14232]
- TGME49_275340 (7893897): tRNA-Ser [K14233]
- TGME49_207365 (7896249): tRNA-Ser [K14233]
- TGME49_319330 (7901241): tRNA-Ser [K14233]
- TGME49_310875 (7897523): tRNA-Ser [K14233]
- TGME49_310880 (7900553): tRNA-Ser [K14233]
- TGME49_220620 (7893702): tRNA-Ser [K14233]
- TGME49_207380 (7897192): tRNA-Ser [K14233]
- TGME49_207810 (7896274): tRNA-Ser [K14233]
- TGME49_254100 (7900046): tRNA-Ser [K14233]
- TGME49_288980 (7899329): tRNA-Ser [K14233]
- TGME49_208480 (7897190): tRNA-Ser [K14233]
- TGME49_251720 (7901387): tRNA-Thr [K14234]
- TGME49_215110 (7900773): tRNA-Thr [K14234]
- TGME49_243320 (7894691): tRNA-Thr [K14234]
- TGME49_292180 (7896498): tRNA-Thr [K14234]
- TGME49_215120 (7900774): tRNA-Thr [K14234]
- TGME49_276950 (7898731): tRNA-Thr [K14234]
- TGME49_253840 (7899926): tRNA-Thr [K14234]
- TGME49_224120 (7896397): tRNA-Thr [K14234]
- TGME49_219580 (7896804): tRNA-Trp [K14235]
- TGME49_269810 (7893499): tRNA-Trp [K14235]
- TGME49_248580 (7895973): tRNA-Trp [K14235]
- TGME49_234680 (7899400): tRNA-Tyr [K14236]
- TGME49_320655 (7900868): tRNA-Tyr [K14236]
- TGME49_213510 (7898967): tRNA-Tyr [K14236]
- TGME49_234690 (7899445): tRNA-Tyr [K14236]
- TGME49_234660 (7899398): tRNA-Val [K14237]
- TGME49_308900 (7895713): tRNA-Val [K14237]
- TGME49_308910 (7900545): tRNA-Val [K14237]
- TGME49_218380 (7893510): tRNA-Val [K14237]
- TGME49_268420 (7895004): tRNA-Val [K14237]
- TGME49_251700 (7901385): tRNA-Val [K14237]
- TGME49_321380 (7896773): tRNA-Val [K14237]
- TGME49_268410 (7899173): tRNA-Val [K14237]
- TGME49_315650 (7895583): tRNA-Val [K14237]
- TGME49_321350 (7896771): tRNA-Sec [K14238]

Compounds on the reference map, across all species
L-Glutamate; Glycine; L-Alanine; L-Lysine; L-Aspartate; L-Arginine; L-Glutamine; L-Serine; L-Methionine; L-Tryptophan; L-Phenylalanine; L-Tyrosine; L-Cysteine; Tetrahydrofolate; L-Leucine; L-Histidine; L-Proline; L-Asparagine; L-Valine; L-Threonine; 10-Formyltetrahydrofolate; L-Isoleucine; L-Alanyl-tRNA; O-Phospho-L-serine; L-Lysyl-tRNA; L-Leucyl-tRNA; L-Arginyl-tRNA(Arg); Glutaminyl-tRNA; Glycyl-tRNA(Gly); L-Methionyl-tRNA; L-Seryl-tRNA(Ser); L-Valyl-tRNA(Val); L-Prolyl-tRNA(Pro); L-Tyrosyl-tRNA(Tyr); L-Aspartyl-tRNA(Asp); L-Glutamyl-tRNA(Glu); L-Histidyl-tRNA(His); L-Threonyl-tRNA(Thr); L-Cysteinyl-tRNA(Cys); L-Isoleucyl-tRNA(Ile); N-Formylmethionyl-tRNA; L-Asparaginyl-tRNA(Asn); L-Phenylalanyl-tRNA(Phe); L-Tryptophanyl-tRNA(Trp); L-Glutamyl-tRNA(Gln); L-Aspartyl-tRNA(Asn); L-Seryl-tRNA(Sec); L-Selenocysteinyl-tRNA(Sec); L-Pyrrolysine; O-Phosphoseryl-tRNA(Sec); O-Phosphoseryl-tRNA(Cys); L-Pyrrolysyl-tRNA(Pyl)

Related pathways
- Alanine, aspartate and glutamate metabolism; Glycine, serine and threonine metabolism; Cysteine and methionine metabolism; Valine, leucine and isoleucine biosynthesis; Lysine biosynthesis; Arginine and proline metabolism; Histidine metabolism; Tryptophan metabolism; Phenylalanine, tyrosine and tryptophan biosynthesis
